Starch and sucrose metabolism in Lachnospiraceae nov ERR1022390
Subsystem of AGORA2 Lachnospiraceae nov ERR1022390, a genome-scale metabolic model of Lachnospiraceae nov ERR1022390, version 2.01. It holds 12 reactions and 9 genes.
Reactions are grouped by the subsystem they have in other AGORA2 strains.

reaction | equation | compartment | EC | gene rule | PMID
AMALT1: Amylomaltase (maltotriose) | Maltose + maltotriose → D-glucose + Maltotetraose | cytoplasm | 2.4.1.25 | ERR1022390.contigs.RAST.CDS.2540 or ERR1022390.contigs.RAST.CDS.1762 | -
MADGBG: beta-glucosidase (methyl-alpha-D-glucoside) | Water + alpha-Methyl-D-glucoside ⇌ D-glucose + methanol | cytoplasm | 3.2.1.21 | ERR1022390.contigs.RAST.CDS.507 or ERR1022390.contigs.RAST.CDS.2042 | -
MBDGBG: beta-glucosidase | Water + beta-Methylglucoside ⇌ D-glucose + methanol | cytoplasm | 3.2.1.21 | ERR1022390.contigs.RAST.CDS.507 or ERR1022390.contigs.RAST.CDS.2042 | -
AMALT2: Amylomaltase (maltotetraose) | Maltose + Maltotetraose → D-glucose + maltopentaose | cytoplasm | 2.4.1.25 | ERR1022390.contigs.RAST.CDS.2540 or ERR1022390.contigs.RAST.CDS.1762 | -
AMALT3: Amylomaltase (maltopentaose) | Maltose + maltopentaose → D-glucose + Maltohexaose | cytoplasm | 2.4.1.25 | ERR1022390.contigs.RAST.CDS.2540 or ERR1022390.contigs.RAST.CDS.1762 | -
AMALT4: Amylomaltase (maltohexaose) | Maltose + Maltohexaose → D-glucose + maltoheptaose | cytoplasm | 2.4.1.25 | ERR1022390.contigs.RAST.CDS.2540 or ERR1022390.contigs.RAST.CDS.1762 | -
BGLA: 1,4-beta-D-Glucan glucohydrolase | cellobiose + Water → 2 D-glucose | cytoplasm | 3.2.1.21 | ERR1022390.contigs.RAST.CDS.507 or ERR1022390.contigs.RAST.CDS.2042 | -
FFSD: beta-fructofuranosidase | Water + Sucrose 6-phosphate → D-Fructose + D-Glucose 6-phosphate | cytoplasm | 3.2.1.26 | ERR1022390.contigs.RAST.CDS.3435 | -
GLCS1: glycogen synthase (ADPGlc) | ADP alpha-D-glucoside(2-) → ADP + Glycogen + proton | cytoplasm | 2.4.1.21 | ERR1022390.contigs.RAST.CDS.3405 | -
GLCP: glycogen phosphorylase | Glycogen + hydrogenphosphate → D-Glucose 1-phosphate | cytoplasm | - | ERR1022390.contigs.RAST.CDS.3054 | -
MALT: Alpha-Glucosidase | Water + Maltose → 2 D-glucose | cytoplasm | 3.2.1.20 | ERR1022390.contigs.RAST.CDS.1588 | -
MALT6PH: maltose-6-phosphate hydrolase | Water + Maltose 6-phosphate → D-Glucose 6-phosphate + D-glucose | cytoplasm | 3.2.1.122 | ERR1022390.contigs.RAST.CDS.770 | -